AGORA2 Klebsiella michiganensis M1: genome-scale metabolic model of Klebsiella michiganensis M1 (version 2.01)
AGORA2 reconstructs the metabolism of human-associated microbes: drafts from KBase/ModelSEED refined with the DEMETER pipeline (Heinken et al. 2023, PMID 36658342).

The model has 1853 reactions, 1555 metabolites and 1111 genes. Metabolites by compartment: cytoplasm 1197, extracellular 179, periplasm 179.
Reactions are grouped by the subsystem they have in other AGORA2 strains.

Subsystems (reactions, genes):
- Transport, periplasmatic: 395, 0
- Glycerophospholipid metabolism: 190, 34
- Exchange/demand reaction: 189, 106
- Fatty acid synthesis: 119, 21
- Nucleotide interconversion: 69, 48
- Cell wall biosynthesis: 47, 25
- Glycolysis/gluconeogenesis: 35, 60
- Arginine and proline metabolism: 33, 54
- Pentose phosphate pathway: 30, 50
- Lipopolysaccharide biosynthesis: 30, 19
- Valine, leucine, and isoleucine metabolism: 29, 39
- Vitamin B12 metabolism: 28, 20
- Methionine and cysteine metabolism: 27, 28
- Pyruvate metabolism: 26, 56
- Respiration: 24, 14
- Glycine, serine, alanine, and threonine metabolism: 23, 33
- Pyrimidine synthesis: 23, 21
- Ubiquinone and other terpenoid-quinone biosynthesis: 22, 17
- Citric acid cycle: 22, 40
- Phenylalanine metabolism: 22, 30
- Starch and sucrose metabolism: 22, 24
- Folate metabolism: 21, 17
- Pentose and glucuronate interconversions: 19, 22
- NAD metabolism: 19, 18
- Peptide metabolism: 18, 8
- Fructose and mannose metabolism: 17, 20
- Histidine metabolism: 16, 23
- Terpenoid backbone biosynthesis: 15, 9
- Aminosugar metabolism: 14, 17
- Pyrimidine catabolism: 14, 11
- Glyoxylate and dicarboxylate metabolism: 14, 19
- Tyrosine metabolism: 13, 27
- Vitamin B6 metabolism: 13, 14
- Purine catabolism: 13, 15
- Purine synthesis: 13, 12
- Vitamin B2 metabolism: 13, 12
- CoA synthesis: 11, 12
- Alanine and aspartate metabolism: 11, 23
- Inositol phosphate metabolism: 10, 10
- Butanoate metabolism: 10, 14
- Tryptophan metabolism: 10, 13
- Galactose metabolism: 10, 19
- Glutamate metabolism: 9, 14
- Thiamine metabolism: 9, 12
- Heme synthesis: 9, 8
- Lysine metabolism: 9, 9
- Glutathione metabolism: 8, 15
- Fatty acid oxidation: 8, 12
- Urea cycle: 8, 9
- Propanoate metabolism: 7, 19
- Biotin metabolism: 7, 13
- Sulfur metabolism: 7, 10
- Ascorbate and aldarate metabolism: 6, 4
- Benzoate degradation: 6, 13
- Others: 6, 10
- Unassigned: 6, 11
- Beta-alanine metabolism: 4, 4
- Nucleotide salvage pathway: 4, 4
- Plant polysaccharide degradation: 4, 2
- Cholesterol metabolism: 4, 3
- Naphthalene degradation: 4, 2
- Tetrahydrobiopterin metabolism: 3, 2
- Nitrogen metabolism: 3, 4
- ROS detoxification: 3, 7
- Polycyclic aromatic hydrocarbon degradation: 2, 1
- Biosynthesis of siderophore group nonribosomal peptides: 2, 3
- Nucleotide sugar metabolism: 2, 3
- tRNA Charging: 2, 2
- Drug metabolism: 2, 0
- Carbon fixation pathways in prokaryotes: 1, 2
- Aminobenzoate degradation: 1, 1
- Phosphonate and phosphinate metabolism: 1, 1
- Miscellaneous: 1, 3
- Squalene and cholesterol synthesis: 1, 1
- Aminophosphonate metabolism: 1, 1
- Oxidative phosphorylation: 1, 2
- Lipoate metabolism: 1, 3
- Selenoamino acid metabolism: 1, 1
- Reactions with no subsystem: 1, 0